One subsystem of EMBL GEMs Idiomarina sediminum DSM 21906, a genome-scale metabolic model of Idiomarina sediminum DSM 21906: 3 reactions and 2 genes.
The model file names no subsystems; reactions are grouped by the subsystem or pathway that their identifiers have in BiGG, VMH, KEGG or MetaCyc, so a group may be only a fragment of its pathway.

- ATP + CoA + Hexadecanoate (n-C16:0) -> AMP + Palmitoyl-CoA (n-C16:0CoA) + Diphosphate in the cytosol. Fatty acid  CoA ligase  hexadecanoate (EC 6.2.1.3), encoded by WP_026861232.1 or WP_026862330.1.
- ATP + CoA + Hexadecenoate (n-C16:1) -> AMP + Hexadecenoyl-CoA (n-C16:1CoA) + Diphosphate in the cytosol. Fatty acid  CoA ligase  hexadecenoate, encoded by WP_026861232.1 or WP_026862330.1.
- ATP + CoA + Octadecenoate (n-C18:1) -> AMP + Octadecenoyl-CoA (n-C18:1CoA) + Diphosphate in the cytosol. Fatty acid  CoA ligase  octadecenoate, encoded by WP_026861232.1 or WP_026862330.1.

Subsystem: Fatty acid activation